# RNA biosynthesis > DNA-dependent RNA polymerase (Pol) complexes > Pol I-V shared regulatory components > subunit 9

Organism: Vaccinium macrocarpon
Source: MapMan bin assignment (PLAZA 5.0)

Genes assigned to this bin (1):
- vmacro15189

Identifier: 15.1.6.7
Parent bin: RNA biosynthesis > DNA-dependent RNA polymerase (Pol) complexes > Pol I-V shared regulatory components
